Pathway: Novobiocin biosynthesis - Streptomyces graminofaciens
KEGG pathway sgrf00401
Organism: Streptomyces graminofaciens (Prokaryotes > Bacteria > Actinomycetota > Streptomyces)
The steps and any description are KEGG's general ones. This genome's genes are matched to them by orthology.
Class: Metabolism > Biosynthesis of other secondary metabolites

## Reactions
L-Tyrosine <=> 3-(4-Hydroxyphenyl)pyruvate. L-Tyrosine + 2-Oxoglutarate <=> 3-(4-Hydroxyphenyl)pyruvate + L-Glutamate (R00734, EC 2.6.1.1, 2.6.1.9). Catalysed by aspartate aminotransferase: SGFS_037360, SGFS_071740; histidinol-phosphate aminotransferase: SGFS_016940, SGFS_059360, SGFS_084380, SGFS_085510, SGFS_088250.
Chlorobiocic acid + dTDP-5-dimethyl-L-lyxose => Novclobiocin 105. Chlorobiocic acid + dTDP-5-dimethyl-L-lyxose <=> Novclobiocin 105 + dTDP (R06773). Catalysed by L-demethylnoviosyl transferase: SGFS_016160.
Novobiocic acid + dTDP-5-dimethyl-L-lyxose => Demethyldecarbamoylnovobiocin. Novobiocic acid + dTDP-5-dimethyl-L-lyxose <=> Demethyldecarbamoylnovobiocin + dTDP (R06770, EC 2.4.1.302). Catalysed by L-demethylnoviosyl transferase: SGFS_016160.
Prephenate => 3-(4-Hydroxyphenyl)pyruvate. Prephenate + NAD+ <=> 3-(4-Hydroxyphenyl)pyruvate + CO2 + NADH + H+ (R01728, EC 1.3.1.12). Catalysed by prephenate dehydrogenase: SGFS_089430.
Coumermic acid + dTDP-5-dimethyl-L-lyxose => Coumermycin D. Coumermic acid + 2 dTDP-5-dimethyl-L-lyxose + 2 S-Adenosyl-L-methionine <=> Coumermycin D + 2 dTDP + 2 S-Adenosyl-L-homocysteine (R06767). Catalysed by L-demethylnoviosyl transferase: SGFS_016160.
